Pentose phosphate pathway in Qipengyuania gaetbuli

Class: Carbohydrate degradation. Proteins placed by automatic annotation (unreviewed entries).

Sub-pathway: D-glyceraldehyde 3-phosphate and beta-D-fructose 6-phosphate from D-ribose 5-phosphate and D-xylulose 5-phosphate (non-oxidative stage)
Step 2 of 3: transaldolase (EC 2.2.1.2). Genes: fsa (GRI42_07205, A0A844Y1U4)
  D-sedoheptulose 7-phosphate + D-glyceraldehyde 3-phosphate = D-erythrose 4-phosphate + beta-D-fructose 6-phosphate [RHEA:17053]

Sub-pathway: D-ribulose 5-phosphate from D-glucose 6-phosphate (oxidative stage)
Step 1 of 3: glucose-6-phosphate dehydrogenase (NADP(+)) (EC 1.1.1.49); glucose-6-phosphate dehydrogenase [NAD(P)(+)] (EC 1.1.1.363). Genes: zwf (GRI42_08750, A0A844Y2R4)
  D-glucose 6-phosphate + NADP(+) = 6-phospho-D-glucono-1,5-lactone + NADPH + H(+) [RHEA:15841]
